Organism: Notiomystis cincta. Proteins placed by automatic annotation (unreviewed entries).

Member: thymidylate synthase (EC 2.1.1.45). Genes: Tyms (NOTCIN_R01754, A0A7K6UWT6)
  dUMP + (6R)-5,10-methylene-5,6,7,8-tetrahydrofolate = 7,8-dihydrofolate + dTMP [RHEA:12104]

Pathway: dTTP biosynthesis (pyrimidine metabolism) in Notiomystis cincta.
